Organism: Iodobacter ciconiae. Proteins placed by automatic annotation (unreviewed entries).

Sub-pathway: isocitrate from oxaloacetate
Step 1 of 2: citrate synthase (unknown stereospecificity) (EC 2.3.3.16); citrate (Si)-synthase (EC 2.3.3.1). Genes: gltA (EJO50_03445, A0A3S8ZQ75)
  oxaloacetate + acetyl-CoA + H2O = citrate + CoA + H(+) [RHEA:16845]
Step 2 of 2: aconitate hydratase (EC 4.2.1.3); 2-methylisocitrate dehydratase (EC 4.2.1.99). Genes: acnB (EJO50_06550, A0A3S8ZX68)
  citrate = D-threo-isocitrate [RHEA:10336]
  (2S,3R)-3-hydroxybutane-1,2,3-tricarboxylate = 2-methyl-cis-aconitate + H2O [RHEA:17941]

Sub-pathway: succinate from succinyl-CoA (ligase route)
Step 1 of 1: succinate--CoA ligase (ADP-forming) (EC 6.2.1.5); succinate--CoA ligase (GDP-forming) (EC 6.2.1.4). Genes: sucC (EJO50_03465, A0A3S8ZQ74), sucD (EJO50_03470, A0A3S8ZQ78)
  succinate + ATP + CoA = succinyl-CoA + ADP + phosphate [RHEA:17661]
  GTP + succinate + CoA = succinyl-CoA + GDP + phosphate [RHEA:22120]

Sub-pathway: fumarate from succinate (eukaryal route)
Step 1 of 1: succinate dehydrogenase (EC 1.3.5.1). Genes: sdhA (EJO50_03430, A0A3S8ZQ60)
  a quinone + succinate = fumarate + a quinol [RHEA:40523]

Not placed at a step:
Other members. Genes: sdhD (EJO50_03425, A0A3S8ZQ81)

Pathway: tricarboxylic acid cycle (carbohydrate metabolism) in Iodobacter ciconiae.
